DTMP biosynthesis via salvage pathway in Seriola lalandi dorsalis

Class: Pyrimidine metabolism. Proteins placed by automatic annotation (unreviewed entries).

Sub-pathway: dTMP from thymine
Step 1 of 2: thymidine phosphorylase (EC 2.4.2.4); pyrimidine-nucleoside phosphorylase (EC 2.4.2.2). Genes: ENSSLDG00000013190.1 (A0A3B4XK65)
  thymidine + phosphate = 2-deoxy-alpha-D-ribose 1-phosphate + thymine [RHEA:16037]
